A KEGG organism pathway
Organism: Acetobacter persici (Prokaryotes > Bacteria > Alphaproteobacteria > Acetobacter)
Genes are placed on KEGG's reference pathway by orthology. The organism may not use every step.

[Reaction sequence 1]
1) Phosphatidylethanolamine => Phosphatidyl-N-methylethanolamine. S-Adenosyl-L-methionine + Phosphatidylethanolamine <=> S-Adenosyl-L-homocysteine + Phosphatidyl-N-methylethanolamine (R02056, EC 2.1.1.17). Catalysed by phosphatidylethanolamine/phosphatidyl-N-methylethanolamine N-methyltransferase: A0U91_13520.
2) Phosphatidyl-N-methylethanolamine => Phosphatidyl-N-dimethylethanolamine. S-Adenosyl-L-methionine + Phosphatidyl-N-methylethanolamine <=> S-Adenosyl-L-homocysteine + Phosphatidyl-N-dimethylethanolamine (R03424, EC 2.1.1.71). Catalysed by phosphatidylethanolamine/phosphatidyl-N-methylethanolamine N-methyltransferase: A0U91_13520.
3) Phosphatidyl-N-dimethylethanolamine => Phosphatidylcholine. S-Adenosyl-L-methionine + Phosphatidyl-N-dimethylethanolamine <=> S-Adenosyl-L-homocysteine + Phosphatidylcholine (R01320, EC 2.1.1.71). Catalysed by phosphatidylethanolamine/phosphatidyl-N-methylethanolamine N-methyltransferase: A0U91_13520.

[Reaction sequence 2]
1) Phosphatidate => CDP-diacylglycerol. CTP + Phosphatidate <=> Diphosphate + CDP-diacylglycerol (R01799, EC 2.7.7.41). Catalysed by phosphatidate cytidylyltransferase: A0U91_04935.
2) CDP-diacylglycerol => Phosphatidylserine. CDP-diacylglycerol + L-Serine <=> CMP + Phosphatidylserine (R01800, EC 2.7.8.8). Catalysed by CDP-diacylglycerol---serine O-phosphatidyltransferase: A0U91_04165.
3) Phosphatidylserine => Phosphatidylethanolamine. Phosphatidylserine <=> Phosphatidylethanolamine + CO2 (R02055, EC 4.1.1.65). Catalysed by phosphatidylserine decarboxylase: A0U91_04160.

[Further reactions]
- Phosphatidylcholine => Choline phosphate + 1,2-Diacyl-sn-glycerol. Phosphatidylcholine + H2O <=> 1,2-Diacyl-sn-glycerol + Choline phosphate (R01312, EC 3.1.4.3). Catalysed by phospholipase C: A0U91_00135, A0U91_09475, A0U91_13055, A0U91_14410.
- sn-Glycero-3-phosphocholine => sn-Glycerol 3-phosphate + Choline. sn-Glycero-3-phosphocholine + H2O <=> Choline + sn-Glycerol 3-phosphate (R01030, EC 3.1.4.46). Catalysed by glycerophosphoryl diester phosphodiesterase: A0U91_10755.
- sn-Glycerol 3-phosphate <=> Glycerone phosphate. sn-Glycerol 3-phosphate + NAD+ <=> Glycerone phosphate + NADH + H+ (R00842, EC 1.1.1.94). Catalysed by glycerol-3-phosphate dehydrogenase (NAD(P)+): A0U91_13045.
- 1-Acyl-sn-glycerol 3-phosphate => Phosphatidate. Phosphatidate + CoA <=> 1-Acyl-sn-glycerol 3-phosphate + Acyl-CoA (R02241, EC 2.3.1.51). Catalysed by 1-acyl-sn-glycerol-3-phosphate acyltransferase: A0U91_04230.
- sn-Glycerol 3-phosphate <=> Glycerone phosphate. sn-Glycerol 3-phosphate + NADP+ <=> Glycerone phosphate + NADPH + H+ (R00844, EC 1.1.1.94). Catalysed by glycerol-3-phosphate dehydrogenase (NAD(P)+): A0U91_13045.
- sn-Glycerol 3-phosphate <=> Glycerone phosphate. sn-Glycerol 3-phosphate + FAD <=> Glycerone phosphate + FADH2 (R00848, EC 1.1.5.3). Catalysed by glycerol-3-phosphate dehydrogenase: A0U91_01480, A0U91_01865.
- sn-Glycerol 3-phosphate => 1-Acyl-sn-glycerol 3-phosphate. Acyl phosphate + sn-Glycerol 3-phosphate <=> 1-Acyl-sn-glycerol 3-phosphate + Orthophosphate (R12241, EC 2.3.1.275). Catalysed by acyl phosphate:glycerol-3-phosphate acyltransferase: A0U91_04300.
- Phosphatidylethanolamine => Ethanolamine phosphate + 1,2-Diacyl-sn-glycerol. Phosphatidylethanolamine + H2O <=> 1,2-Diacyl-sn-glycerol + Ethanolamine phosphate (R02052, EC 3.1.4.3). Catalysed by phospholipase C: A0U91_00135, A0U91_09475, A0U91_13055, A0U91_14410.
- Ethanolamine <=> Acetaldehyde. Ethanolamine <=> Acetaldehyde + Ammonia (R00749, EC 4.3.1.7). Catalysed by ethanolamine ammonia-lyase large subunit: A0U91_12690; ethanolamine ammonia-lyase small subunit: A0U91_12695.
- sn-Glycero-3-phosphoethanolamine => Ethanolamine + sn-Glycerol 3-phosphate. sn-Glycero-3-phosphoethanolamine + H2O <=> Ethanolamine + sn-Glycerol 3-phosphate (R01470, EC 3.1.4.46). Catalysed by glycerophosphoryl diester phosphodiesterase: A0U91_10755.
- CDP-diacylglycerol => Phosphatidylglycerophosphate. CDP-diacylglycerol + sn-Glycerol 3-phosphate <=> CMP + Phosphatidylglycerophosphate (R01801, EC 2.7.8.5). Catalysed by CDP-diacylglycerol---glycerol-3-phosphate 3-phosphatidyltransferase: A0U91_02750.
- Phosphatidylglycerophosphate => Phosphatidylglycerol. Phosphatidylglycerophosphate + H2O <=> Phosphatidylglycerol + Orthophosphate (R02029, EC 3.1.3.27). Catalysed by phosphatidylglycerophosphatase A: A0U91_02075.
- Phosphatidylglycerol => 1,2-Diacyl-sn-glycerol + 1,2-Diacyl-sn-glycerol. Phosphatidylglycerol + H2O <=> 1,2-Diacyl-sn-glycerol + sn-Glycerol 3-phosphate (R02027, EC 3.1.4.3). Catalysed by phospholipase C: A0U91_00135, A0U91_09475, A0U91_13055, A0U91_14410.
- Phosphatidylglycerol => Cardiolipin. 2 Phosphatidylglycerol <=> Cardiolipin + Glycerol (R07390, EC 2.7.8.-). Catalysed by cardiolipin synthase A/B: A0U91_02140.

This pathway is Glycerophospholipid metabolism - Acetobacter persici.
KEGG pathway aper00564
Class: Metabolism > Lipid metabolism

[Modules complete in this genome]
- Phosphatidylcholine (PC) biosynthesis, PE => PC (M00091)
- Phosphatidylethanolamine (PE) biosynthesis, PA => PS => PE (M00093)
